# ABC transporters - Chondrocystis sp. NIES-4102
KEGG pathway chon02010
Organism: Chondrocystis sp. NIES-4102 (Prokaryotes > Bacteria > Cyanobacteriota > Chondrocystis)
Genes are placed on KEGG's reference pathway by orthology. The organism may not use every step.
Class: Environmental Information Processing > Membrane transport

[Interactions and regulation (reference wiring, genes placed by orthology)]
- Sulfate/Thiosulfate is linked to the complex of cysA + NIES4102_07070 [cysW] + NIES4102_07080 [cysU] (relation type not given).
- Orthophosphate is linked to the complex of pstB2/pstB/NIES4102_02640 [pstB] + pstA/NIES4102_13760 [pstA]/NIES4102_19160 [pstA] + pstC/NIES4102_13750 [pstC]/NIES4102_19150 [pstC] + NIES4102_02670 [pstS] group (NIES4102_02670 [pstS], NIES4102_04370 [pstS], NIES4102_10850 [pstS], NIES4102_13740 [pstS], NIES4102_41900 [pstS], NIES4102_41950 [pstS]) (relation type not given).
- HCO3- is linked to the complex of cmpD + NIES4102_06030 [cmpC] + cmpB + cmpA (relation type not given).
- Nitrate/Nitrite/Cyanate is linked to the complex of NIES4102_37600 [nrtD] + NIES4102_37590 [nrtC]/NIES4102_37640 [nrtC] + NIES4102_37580 [nrtB]/NIES4102_37620 [nrtB] + NIES4102_37570 [nrtA] (relation type not given).
- Lipopolysaccharide is linked to the complex of NIES4102_14580 [wzt] + NIES4102_14590 [wzm] (relation type not given).
- Alkanesulfonate is linked to the complex of NIES4102_12400 [ssuB] + NIES4102_12410 [ssuC] + NIES4102_12440 [ssuA] (relation type not given).
- Fe3+ is linked to the complex of NIES4102_02010 [afuC] + NIES4102_20250 [afuB] + NIES4102_39320 [afuA] (relation type not given).
- Molybdate is linked to the complex of NIES4102_19260 [modC] + modA (relation type not given).
- L-Amino acid is linked to NIES4102_20760 [aapJ] (relation type not given).
- L-Arginine/L-Lysine/L-Histidine is linked to the complex of NIES4102_04290 [bgtA] + NIES4102_04300 [bgtB] (relation type not given).
- Lipopolysaccharide is linked to the complex of NIES4102_09640 [lptB] + ycf84/NIES4102_35000 [lptG] (relation type not given).
- Maltose/Maltodextrin is linked to NIES4102_16480 [msmX]/NIES4102_26760 [msmX]/NIES4102_28630 [msmX] (relation type not given).
- Galactose oligosaccharide/Cyclomaltodextrin/Maltodextrin is linked to NIES4102_16480 [msmX]/NIES4102_26760 [msmX]/NIES4102_28630 [msmX] (relation type not given).
- Melibiose/Raffinose/Isomaltotriose is linked to NIES4102_16480 [msmX]/NIES4102_26760 [msmX]/NIES4102_28630 [msmX] (relation type not given).
- Mannitol/D-Sorbitol is linked to NIES4102_16480 [msmX]/NIES4102_26760 [msmX]/NIES4102_28630 [msmX] (relation type not given).
- Glycine/L-Alanine/L-Glutamine is linked to the complex of NIES4102_29560 [natE] + natA + livH + NIES4102_26320 [natC] + NIES4102_01750 [natB] (relation type not given).
- Urea is linked to the complex of NIES4102_03730 [urtE] + NIES4102_03720 [urtD] + NIES4102_03710 [urtC] + NIES4102_03700 [urtB] + NIES4102_03690 [urtA] (relation type not given).
- Sucrose/Maltose/alpha,alpha-Trehalose is linked to NIES4102_16480 [msmX]/NIES4102_26760 [msmX]/NIES4102_28630 [msmX] (relation type not given).
- alpha,alpha-Trehalose/Maltose is linked to the complex of NIES4102_27350 [thuG] + NIES4102_22970 [thuF] + ugpB (relation type not given).
- Cellobiose is linked to NIES4102_16480 [msmX]/NIES4102_26760 [msmX]/NIES4102_28630 [msmX] (relation type not given).
- Chitobiose is linked to the complex of lacG + NIES4102_14970 [chiF] + NIES4102_06700 [chiE] (relation type not given).
- alpha-1,5-L-Arabinobiose/alpha-1,5-L-Arabinotriose/alpha-1,5-L-Arabinotetraose is linked to NIES4102_16480 [msmX]/NIES4102_26760 [msmX]/NIES4102_28630 [msmX] (relation type not given).
- Chitobiose is linked to NIES4102_16480 [msmX]/NIES4102_26760 [msmX]/NIES4102_28630 [msmX] (relation type not given).
- Phospholipid is linked to the complex of NIES4102_37800 [mlaF] + NIES4102_30310 [mlaE] + NIES4102_37790 [mlaD] (relation type not given).
- D-Glucose/D-Mannose is linked to NIES4102_16480 [msmX]/NIES4102_26760 [msmX]/NIES4102_28630 [msmX] (relation type not given).
- Zinc cation is linked to the complex of NIES4102_07310 [znuC] + NIES4102_07320 [znuB] + NIES4102_07300 [znuA] (relation type not given).
- Cobalt ion is linked to the complex of NIES4102_13540 [cbiQ] + cbiM + NIES4102_13530 [cbiO] + NIES4102_13550 [cbiN] (relation type not given).
- Nickel is linked to the complex of NIES4102_13540 [cbiQ] + cbiM + NIES4102_13530 [cbiO] (relation type not given).
- Biotin is linked to NIES4102_33290 [bioY] (relation type not given).
- Biotin is linked to the complex of NIES4102_09420 [ecfT] + NIES4102_37260 [ecfA1] + NIES4102_33290 [bioY] + NIES4102_03190 [ecfA2] (relation type not given).

[Genes]
- NIES4102_07100: sulfate ABC transporter periplasmic sulfate-binding protein [K23163]
- NIES4102_07080: sulfate transport system permease protein [K02046]
- NIES4102_07070: sulfate ABC transporter, inner membrane subunit CysW [K02047]
- cysA (NIES4102_07060): sulfate/thiosulfate import ATP-binding protein cysA [K02045; EC 7.3.2.3]
- NIES4102_37570: nitrate transport protein [K15576]
- NIES4102_37580: nitrate ABC transporter, inner membrane subunit [K15577]
- NIES4102_37620: nitrate ABC transporter, inner membrane subunit [K15577]
- NIES4102_37590: nitrate ABC transporter, ATPase subunits C and D [K15578; EC 7.3.2.4]
- NIES4102_37640: nitrate ABC transporter, ATPase subunits C and D [K15578; EC 7.3.2.4]
- NIES4102_37600: nitrate ABC transporter, ATPase subunits C and D [K15579]
- cmpA (NIES4102_06010): bicarbonate transport system substrate-binding protein [K11950]
- cmpB (NIES4102_06020): bicarbonate transport system permease protein [K11951]
- NIES4102_06030: nitrate ABC transporter, ATPase subunits C and D [K11952; EC 7.3.2.-]
- cmpD (NIES4102_06040): bicarbonate transport system ATP-binding protein [K11953; EC 7.3.2.-]
- NIES4102_12440: aliphatic sulfonates ABC transporter substrate-binding protein [K15553]
- NIES4102_12410: binding-protein-dependent transport systems inner membrane component [K15554]
- NIES4102_12400: ABC transporter-related protein [K15555; EC 7.6.2.14]
- modA (NIES4102_19270): molybdenum ABC transporter, periplasmic binding protein [K02020]
- NIES4102_19260: molybdate ABC transporter inner membrane subunit [K02017; EC 7.3.2.5]
- NIES4102_39320: iron transport protein [K02012]
- NIES4102_20250: binding-protein-dependent transport systems inner membrane component [K02011]
- NIES4102_02010: ABC transporter-related protein [K02010; EC 7.2.2.7]
- NIES4102_16480: ABC transporter-like protein [K10112; EC 7.5.2.-]
- NIES4102_26760: sugar ABC transporter ATP-binding protein [K10112; EC 7.5.2.-]
- NIES4102_28630: putative sugar ABC transporter, ATP-binding protein [K10112; EC 7.5.2.-]
- ugpB (NIES4102_22950): sugar ABC transporter solute-binding protein [K10236]
- NIES4102_22970: sugar ABC transporter permease [K10237]
- NIES4102_27350: binding-protein-dependent transport systems inner membrane component [K10238]
- NIES4102_06700: family 1 extracellular solute-binding protein [K17244]
- NIES4102_14970: ABC transporter, permease subunit [K17245]
- lacG (NIES4102_01740): lactose transport system permease protein LacG [K17246]
- NIES4102_37790: mce related protein [K02067]
- NIES4102_30310: hypothetical protein [K02066]
- NIES4102_37800: ATP-binding protein of ABC transporter [K02065]
- NIES4102_02670: putative phosphate ABC transporter, phosphate-binding protein [K02040]
- NIES4102_04370: phosphate ABC transporter periplasmic phosphate-binding protein [K02040]
- NIES4102_10850: phosphate binding protein [K02040]
- NIES4102_13740: phosphate ABC transporter periplasmic phosphate-binding protein [K02040]
- NIES4102_41900: phosphate ABC transporter periplasmic phosphate-binding protein [K02040]
- NIES4102_41950: hypothetical protein [K02040]
- pstC (NIES4102_02660): phosphate ABC transporter, permease protein PstC [K02037]
- NIES4102_13750: phosphate ABC transporter, inner membrane subunit PstC [K02037]
- NIES4102_19150: phosphate ABC transporter, inner membrane subunit PstC [K02037]
- pstA (NIES4102_02650): phosphate ABC transporter, permease protein PstA [K02038]
- NIES4102_13760: phosphate ABC transporter inner membrane subunit PstA [K02038]
- NIES4102_19160: phosphate ABC transporter inner membrane subunit PstA [K02038]
- NIES4102_02640: ABC phosphate transport system ATP-binding protein [K02036; EC 7.3.2.1]
- pstB2 (NIES4102_13770): phosphate ABC transporter, ATP-binding protein [K02036; EC 7.3.2.1]
- pstB (NIES4102_19380): phosphate import ATP-binding protein [K02036; EC 7.3.2.1]
- NIES4102_20760: extracellular solute-binding protein family 3 [K09969]
- NIES4102_04300: polar amino acid ABC transporter inner membrane subunit [K17062]
- NIES4102_04290: ABC transporter-related protein [K17063; EC 7.4.2.1]
- NIES4102_01750: periplasmic binding protein [K11954]
- NIES4102_26320: inner-membrane translocator [K11955]
- livH (NIES4102_05950): high-affinity branched-chain amino acid transport permease protein [K11956]
- natA (NIES4102_02520): ATP-binding protein of ABC transporter [K11957]
- NIES4102_29560: ATP-binding protein of branched-chain amino acid ABC transporter [K11958]
- NIES4102_03690: putative ABC transporter, periplasmic solute-binding protein [K11959]
- NIES4102_03700: branched-chain amino acid ABC transporter permease protein [K11960]
- NIES4102_03710: branched chain amino acid ABC transporter, permease protein [K11961]
- NIES4102_03720: putative branched chain amino acid ABC transporter, ATP-binding subunit [K11962]
- NIES4102_03730: putative branched chain amino acid ABC transporter, ATP-binding protein [K11963]
- NIES4102_07300: putative periplasmic solute binding protein for ABC transport system [K09815]
- NIES4102_07320: ABC transporter permease protein [K09816]
- NIES4102_07310: ATP-binding protein of ABC transporter [K09817; EC 7.2.2.20]
- NIES4102_13550: putative cobalt transport protein [K02009]
- cbiM (NIES4102_13560): cobalamin (vitamin B12) biosynthesis [K02007]
- NIES4102_13540: cobalt ABC transporter, inner membrane subunit CbiQ [K02008]
- NIES4102_13530: ABC transporter-related protein [K02006]
- NIES4102_33290: BioY protein [K03523]
- NIES4102_09420: cobalt transport protein [K16785]
- NIES4102_37260: ABC transporter-related protein [K16786; EC 7.-.-.-]
- NIES4102_03190: ABC transporter-related protein [K16787; EC 7.-.-.-]
- NIES4102_14590: putative ABC transporter permease protein, ABC-2 [K09690]
- NIES4102_14580: ABC transporter-like protein [K09691; EC 7.5.2.14]
- ycf84 (NIES4102_09270): hypothetical protein [K11720]
- NIES4102_35000: putative permease YjgP/YjgQ [K11720]
- NIES4102_09640: ABC transporter-related protein [K06861; EC 7.5.2.5]
- NIES4102_22740: ATP-binding protein of ABC transporter [K18889]
- NIES4102_38130: ABC transporter-related protein [K18890]
- NIES4102_00570: toxin secretion ABC transporter ATP-binding protein [K11004]
- NIES4102_07800: cyclic nucleotide-regulated ABC bacteriocin/lantibiotic exporter [K11004]
- NIES4102_33190: ABC transporter domain protein [K02471]
